# Cell cycle organisation > cell cycle control > cyclin-dependent regulation > cyclin activities > cyclin (CYCA)

Organism: Pisum sativum
Source: MapMan bin assignment (PLAZA 5.0)

Genes assigned to this bin (11):
Psat0s3164g0200, Psat5g040080, Psat5g299560, Psat0s3164g0160, Psat5g040400, Psat5g026680, Psat5g040280, Psat5g085560, Psat5g085640, Psat6g030640, Psat0s2746g0040

Identifier: 13.1.1.1.1
Parent bin: Cell cycle organisation > cell cycle control > cyclin-dependent regulation > cyclin activities
